Pathway: Pyruvate metabolism - Actinia tenebrosa (Australian red waratah sea anemone)
KEGG pathway aten00620
Organism: Actinia tenebrosa (Australian red waratah sea anemone) (Eukaryotes > Animals > other Eumetazoa > Cnidarians)
The steps and any description are KEGG's general ones. This genome's genes are matched to them by orthology.
Class: Metabolism > Carbohydrate metabolism

[Pyruvate oxidation, pyruvate => acetyl-CoA (module M00307, complete in this genome)]
(1) Pyruvate + Thiamin diphosphate => 2-(alpha-Hydroxyethyl)thiamine diphosphate. Pyruvate + Thiamin diphosphate <=> 2-(alpha-Hydroxyethyl)thiamine diphosphate + CO2 (R00014, EC 1.2.4.1). Catalysed by pyruvate dehydrogenase E1 component subunit alpha: 116294308; pyruvate dehydrogenase E1 component subunit beta: 116303270.
(2) 2-(alpha-Hydroxyethyl)thiamine diphosphate + Enzyme N6-(lipoyl)lysine <=> [Dihydrolipoyllysine-residue acetyltransferase] S-acetyldihydrolipoyllysine + Thiamin diphosphate (R03270, EC 1.2.4.1). Catalysed by pyruvate dehydrogenase E1 component subunit alpha: 116294308; pyruvate dehydrogenase E1 component subunit beta: 116303270.
(3) [Dihydrolipoyllysine-residue acetyltransferase] S-acetyldihydrolipoyllysine <=> Acetyl-CoA + Enzyme N6-(dihydrolipoyl)lysine. Acetyl-CoA + Enzyme N6-(dihydrolipoyl)lysine <=> CoA + [Dihydrolipoyllysine-residue acetyltransferase] S-acetyldihydrolipoyllysine (R02569, EC 2.3.1.12). Catalysed by pyruvate dehydrogenase E2 component (dihydrolipoyllysine-residue acetyltransferase): 116297632.
- Alternative to steps 1-3: Pyruvate => Acetyl-CoA. Pyruvate + CoA + NAD+ <=> Acetyl-CoA + CO2 + NADH + H+ (R00209, EC 1.2.1.104). Catalysed by pyruvate dehydrogenase E1 component subunit alpha: 116294308; pyruvate dehydrogenase E1 component subunit beta: 116303270; dihydrolipoyl dehydrogenase: 116287806; pyruvate dehydrogenase E2 component (dihydrolipoyllysine-residue acetyltransferase): 116297632.
(4) Enzyme N6-(dihydrolipoyl)lysine <=> Enzyme N6-(lipoyl)lysine. Enzyme N6-(dihydrolipoyl)lysine + NAD+ <=> Enzyme N6-(lipoyl)lysine + NADH + H+ (R07618, EC 1.8.1.4). Catalysed by dihydrolipoyl dehydrogenase: 116287806.

[Further reactions]
- (S)-Malate <=> Pyruvate + CO2. (S)-Malate + NADP+ <=> Pyruvate + CO2 + NADPH + H+ (R00216, EC 1.1.1.40). Catalysed by malate dehydrogenase (oxaloacetate-decarboxylating)(NADP+): 116304475.
- Oxaloacetate <=> (S)-Malate. (S)-Malate + NAD+ <=> Oxaloacetate + NADH + H+ (R00342, EC 1.1.1.37). Catalysed by malate dehydrogenase: 116288374; malate dehydrogenase: 116287870.
- Phosphoenolpyruvate => Pyruvate. ATP + Pyruvate <=> ADP + Phosphoenolpyruvate (R00200, EC 2.7.1.40). Catalysed by pyruvate kinase: 116300021.
- Acetyl phosphate => Acetate. Acetyl phosphate + H2O <=> Acetate + Orthophosphate (R00317, EC 3.6.1.7). Catalysed by acylphosphatase: 116286864.
- Acetate <=> Acetyl adenylate. ATP + Acetate <=> Diphosphate + Acetyl adenylate (R00316, EC 6.2.1.1). Catalysed by acetyl-CoA synthetase: 116287700, 116287894.
- Acetyl adenylate <=> Acetyl-CoA. Acetyl adenylate + CoA <=> AMP + Acetyl-CoA (R00236, EC 6.2.1.1). Catalysed by acetyl-CoA synthetase: 116287700, 116287894.
- Acetyl-CoA => Acetoacetyl-CoA. 2 Acetyl-CoA <=> CoA + Acetoacetyl-CoA (R00238, EC 2.3.1.9). Catalysed by acetyl-CoA C-acetyltransferase: 116302882, 116304251.
- Acetyl-CoA => (S)-Malate. (S)-Malate + CoA <=> Acetyl-CoA + H2O + Glyoxylate (R00472, EC 2.3.3.9). Catalysed by malate synthase: 116307235.
- Pyruvate => Oxaloacetate. ATP + Pyruvate + HCO3- <=> ADP + Orthophosphate + Oxaloacetate (R00344, EC 6.4.1.1). Catalysed by pyruvate carboxylase: 116302224.
- Acetyl-CoA => Malonyl-CoA. ATP + Acetyl-CoA + HCO3- <=> ADP + Orthophosphate + Malonyl-CoA (R00742, EC 6.4.1.2). Catalysed by acetyl-CoA carboxylase / biotin carboxylase 1: 116308041.
- (R)-Lactate => Pyruvate. (R)-Lactate + 2 Ferricytochrome c <=> Pyruvate + 2 Ferrocytochrome c + 2 H+ (R00197, EC 1.1.2.4). Catalysed by D-lactate dehydrogenase (cytochrome): 116286728.
- Phosphoenolpyruvate => Pyruvate. Nucleoside triphosphate + Pyruvate <=> NDP + Phosphoenolpyruvate (R02320, EC 2.7.1.40). Catalysed by pyruvate kinase: 116300021.
- Oxaloacetate <=> Phosphoenolpyruvate. GTP + Oxaloacetate <=> GDP + Phosphoenolpyruvate + CO2 (R00431, EC 4.1.1.32). Catalysed by phosphoenolpyruvate carboxykinase (GTP): 116303070.
- Oxaloacetate <=> Phosphoenolpyruvate. ITP + Oxaloacetate <=> IDP + Phosphoenolpyruvate + CO2 (R00726, EC 4.1.1.32). Catalysed by phosphoenolpyruvate carboxykinase (GTP): 116303070.
- (S)-Malate <=> Fumarate. (S)-Malate <=> Fumarate + H2O (R01082, EC 4.2.1.2). Catalysed by fumarate hydratase, class II: 116294387.
- Ethanol <=> Acetaldehyde. Ethanol + NADP+ <=> Acetaldehyde + NADPH + H+ (R00746, EC 1.1.1.2). Catalysed by alcohol dehydrogenase (NADP+): 116290956.
- Acetaldehyde <=> Acetate. Acetaldehyde + NAD+ + H2O <=> Acetate + NADH + H+ (R00710, EC 1.2.1.3). Catalysed by aldehyde dehydrogenase (NAD+): 116288039, 116289167, 116293681; aldehyde dehydrogenase family 9 member A1: 116300320; aldehyde dehydrogenase family 7 member A1: 116299278.
- Ethanol <=> Acetaldehyde. Ethanol + NAD+ <=> Acetaldehyde + NADH + H+ (R00754, EC 1.1.1.1). Catalysed by S-(hydroxymethyl)glutathione dehydrogenase / alcohol dehydrogenase: 116288230.
- (R)-S-Lactoylglutathione => (R)-Lactate. (R)-S-Lactoylglutathione + H2O <=> Glutathione + (R)-Lactate (R01736, EC 3.1.2.6). Catalysed by hydroxyacylglutathione hydrolase: 116298427.
- (R)-Lactaldehyde <=> Methylglyoxal. (R)-Lactaldehyde + NAD+ <=> Methylglyoxal + NADH + H+ (R02527, EC 1.1.1.79). Catalysed by glyoxylate/hydroxypyruvate reductase: 116287637, 116306132.
- (R)-S-Lactoylglutathione <=> Methylglyoxal. (R)-S-Lactoylglutathione <=> Glutathione + Methylglyoxal (R02530, EC 4.4.1.5). Catalysed by lactoylglutathione lyase: 116297060.

[Other genes on the map]
- 116290734: pyruvate dehydrogenase protein X component-like [K13997]

[Compounds on the reference map, across all species]
Pyruvate; Acetyl-CoA; Acetate; Oxaloacetate; Succinate; Formate; Thiamin diphosphate; Phosphoenolpyruvate; Malonyl-CoA; Acetaldehyde; Fumarate; (S)-Malate; (S)-Lactate; Acetyl phosphate; (R)-Lactate; Acetoacetyl-CoA; (S)-Lactaldehyde; Ethanol; Methylglyoxal; (R)-Lactaldehyde; (R)-2-Hydroxybutane-1,2,4-tricarboxylate; (R)-2-Ethylmalate; alpha-Isopropylmalate; Acetylenedicarboxylate; (R)-S-Lactoylglutathione; 2-Hydroxyethylenedicarboxylate; 2-(alpha-Hydroxyethyl)thiamine diphosphate; Acetyl adenylate; 2-Propylmalate; Enzyme N6-(lipoyl)lysine; Enzyme N6-(dihydrolipoyl)lysine; [Dihydrolipoyllysine-residue acetyltransferase] S-acetyldihydrolipoyllysine

[Modules complete in this genome]
- Pyruvate oxidation, pyruvate => acetyl-CoA (M00307)

[Related pathways]
- Glycolysis / Gluconeogenesis; Citrate cycle (TCA cycle); Fatty acid biosynthesis; Alanine, aspartate and glutamate metabolism; Glycine, serine and threonine metabolism; Valine, leucine and isoleucine biosynthesis; Lysine biosynthesis; Glyoxylate and dicarboxylate metabolism; Propanoate metabolism; Butanoate metabolism; Nicotinate and nicotinamide metabolism
